homogalacturonan biosynthesis

Organism: Oryza barthii
Source: ObarthiiCyc enzyme list, placed on PMN pathways by enzyme name (computationally predicted pathway/genome database)

Identifier: PWY-1061
Synonyms: pectin biosynthesis
Pathway class: Primary Cell Wall; Polysaccharide Biosynthesis
Linked pathways: UDP-α-D-galacturonate -> UDP-α-D-galacturonate biosynthesis II (from D-galacturonate) -> UDP-α-D-galacturonate biosynthesis I (from UDP-D-glucuronate)
Evidence in the reference record: experimental
References: PMID 11554482, 11553763, 10482684, 10805450, 15563616

Summary (from the reference record of this pathway):
Homogalacturonan (HGA) is a linear chain of 1,4-linked a-D-galacturonic acid residues in which some of the carboxyl groups are methyl esterified. HGA accounts for up to 60% of the pectin found in primary cell walls of all plants. To synthesize HGA, UDP-galacturonate is formed from UDP-glucuronate in the cytosol. UDP- galacturonate is then transported into the Golgi by a proposed UDP- galacturonate:UMP antiporter. The galacturonate residue is transferred onto a growing HGA chain. Some of the newly added galacturonate residues are methyl esterifed at the C-6 carboxyl group. Vesicles containing the newly synthesized HGA are targeted to and fuse with the plasmamembrane thereby releasing the HGA into the exocellular space for subsequent incorporation into the wall.

Reaction steps:
1. a homogalacturonan + UDP-α-D-galacturonate => a homogalacturonan + UDP (EC 2.4.1.43; 2.4.1.43-RXN)
   enzyme: UDP-D-galacturonate:1,4-a-poly-D-galacturonate 4-a-D-galacturonosyltransferase, encoded by OBART02G31910, OBART02G32370, OBART04G25060, OBART03G08050, OBART11G18620, OBART03G14210, OBART08G10700, OBART03G16100, OBART12G01230, OBART03G21330, OBART06G08090, OBART03G29490, OBART06G27210, OBART08G19190, OBART12G16790, OBART09G14100, OBART01G29530, OBART10G07310, OBART05G20720, OBART07G24290, OBART02G17430, OBART11G01500, OBART07G26530, OBART04G19610
2. S-adenosyl-L-methionine + a homogalacturonan => methyl-esterified homogalacturonan + S-adenosyl-L-homocysteine + H+ (EC 2.1.1; RXN-2081)
   no enzyme is linked to this step in the database

Genes (24): OBART02G31910, OBART02G32370, OBART04G25060, OBART03G08050, OBART11G18620, OBART03G14210, OBART08G10700, OBART03G16100, OBART12G01230, OBART03G21330, OBART06G08090, OBART03G29490, OBART06G27210, OBART08G19190, OBART12G16790, OBART09G14100, OBART01G29530, OBART10G07310, OBART05G20720, OBART07G24290, OBART02G17430, OBART11G01500, OBART07G26530, OBART04G19610
